One subsystem of Photobacterium_phosphoreum_A12_bc58__testmultiplegenomes.RAST.fbamodel (TheMEMOLab/SalmonMicrobialGenomeAtlas_SMGA), a genome-scale metabolic model of Photobacterium phosphoreum: 12 reactions and 11 genes.
The model file names no subsystems; reactions are grouped by the subsystem or pathway that their identifiers have in BiGG, VMH, KEGG or MetaCyc, so a group may be only a fragment of its pathway.

1. Acetyl-CoA:acetyl-CoA C-acetyltransferase, EC 2.3.1.9
   2 Acetyl-CoA => CoA + Acetoacetyl-CoA  (cytosol_0)
   Genes: Photobacterium_phosphoreum_A12_bc58__testmultiplegenomes.RAST.CDS.4288 or (Photobacterium_phosphoreum_A12_bc58__testmultiplegenomes.RAST.CDS.4288 or Photobacterium_phosphoreum_A12_bc58__testmultiplegenomes.RAST.CDS.600 or Photobacterium_phosphoreum_A12_bc58__testmultiplegenomes.RAST.CDS.1546 or Photobacterium_phosphoreum_A12_bc58__testmultiplegenomes.RAST.CDS.1545)

2. (S)-3-Hydroxybutanoyl-CoA:NAD+ oxidoreductase, EC 1.1.1.211, 1.1.1.35
   NAD + (S)-3-Hydroxybutyryl-CoA <=> NADH + H+ + Acetoacetyl-CoA  (cytosol_0)
   Genes: (Photobacterium_phosphoreum_A12_bc58__testmultiplegenomes.RAST.CDS.599 or Photobacterium_phosphoreum_A12_bc58__testmultiplegenomes.RAST.CDS.1548 or Photobacterium_phosphoreum_A12_bc58__testmultiplegenomes.RAST.CDS.1549 or Photobacterium_phosphoreum_A12_bc58__testmultiplegenomes.RAST.CDS.1547) or (Photobacterium_phosphoreum_A12_bc58__testmultiplegenomes.RAST.CDS.1549 or Photobacterium_phosphoreum_A12_bc58__testmultiplegenomes.RAST.CDS.1547 or Photobacterium_phosphoreum_A12_bc58__testmultiplegenomes.RAST.CDS.1548 or Photobacterium_phosphoreum_A12_bc58__testmultiplegenomes.RAST.CDS.599)

3. (S)-3-Hydroxybutanoyl-CoA hydro-lyase, EC 4.2.1.-, 4.2.1.17, 4.2.1.55
   (S)-3-Hydroxybutyryl-CoA => H2O + Crotonyl-CoA  (cytosol_0)
   Genes: Photobacterium_phosphoreum_A12_bc58__testmultiplegenomes.RAST.CDS.1548 or Photobacterium_phosphoreum_A12_bc58__testmultiplegenomes.RAST.CDS.1547 or Photobacterium_phosphoreum_A12_bc58__testmultiplegenomes.RAST.CDS.1549 or Photobacterium_phosphoreum_A12_bc58__testmultiplegenomes.RAST.CDS.599

4. Butanoyl-CoA:oxygen 2-oxidoreductase, EC 1.3.3.6, 1.3.8.1, 1.3.99.-
   Crotonyl-CoA + FADH2 => FAD + H+ + Butyryl-CoA  (cytosol_0)
   Genes: Photobacterium_phosphoreum_A12_bc58__testmultiplegenomes.RAST.CDS.1866 or Photobacterium_phosphoreum_A12_bc58__testmultiplegenomes.RAST.CDS.1867

5. Octanoyl-CoA:oxygen 2-oxidoreductase, EC 1.3.3.6, 1.3.99.-, 1.3.99.13
   FAD + H+ + Octanoyl-CoA <=> FADH2 + (2E)-Octenoyl-CoA  (cytosol_0)
   Genes: (Photobacterium_phosphoreum_A12_bc58__testmultiplegenomes.RAST.CDS.1866 or Photobacterium_phosphoreum_A12_bc58__testmultiplegenomes.RAST.CDS.1867) or Photobacterium_phosphoreum_A12_bc58__testmultiplegenomes.RAST.CDS.3322

6. Lauroyl-CoA:(acceptor) 2,3-oxidoreductase, EC 1.3.3.6, 1.3.99.-, 1.3.99.13
   FAD + H+ + Lauroyl-CoA <=> FADH2 + (2E)-Dodecenoyl-CoA  (cytosol_0)
   Genes: Photobacterium_phosphoreum_A12_bc58__testmultiplegenomes.RAST.CDS.1867 or Photobacterium_phosphoreum_A12_bc58__testmultiplegenomes.RAST.CDS.1866

7. Decanoyl-CoA:(acceptor) 2,3-oxidoreductase, EC 1.3.3.6, 1.3.99.-, 1.3.99.13
   FAD + H+ + Decanoyl-CoA <=> FADH2 + (2E)-Decenoyl-CoA  (cytosol_0)
   Genes: (Photobacterium_phosphoreum_A12_bc58__testmultiplegenomes.RAST.CDS.1867 or Photobacterium_phosphoreum_A12_bc58__testmultiplegenomes.RAST.CDS.1866) or Photobacterium_phosphoreum_A12_bc58__testmultiplegenomes.RAST.CDS.3322

8. Glutaryl-CoA:(acceptor) 2,3-oxidoreductase (decarboxylating), EC 1.3.99.7
   FAD + H+ + Glutaryl-CoA => CO2 + Crotonyl-CoA + FADH2  (cytosol_0)
   Genes: Photobacterium_phosphoreum_A12_bc58__testmultiplegenomes.RAST.CDS.1867 or Photobacterium_phosphoreum_A12_bc58__testmultiplegenomes.RAST.CDS.1866

9. Tetradecanoyl-CoA:(acceptor) 2,3-oxidoreductase, EC 1.3.3.6, 1.3.99.-, 1.3.99.13
   FAD + H+ + Myristoyl-CoA <=> FADH2 + (2E)-Tetradecenoyl-CoA  (cytosol_0)
   Genes: (Photobacterium_phosphoreum_A12_bc58__testmultiplegenomes.RAST.CDS.1866 or Photobacterium_phosphoreum_A12_bc58__testmultiplegenomes.RAST.CDS.1867) or Photobacterium_phosphoreum_A12_bc58__testmultiplegenomes.RAST.CDS.3322

10. (S)-3-Hydroxybutanoyl-CoA 3-epimerase, EC 5.1.2.3
   (S)-3-Hydroxybutyryl-CoA <=> (R)-3-Hydroxybutanoyl-CoA  (cytosol_0)
   Genes: Photobacterium_phosphoreum_A12_bc58__testmultiplegenomes.RAST.CDS.599 or Photobacterium_phosphoreum_A12_bc58__testmultiplegenomes.RAST.CDS.1548 or Photobacterium_phosphoreum_A12_bc58__testmultiplegenomes.RAST.CDS.1547 or Photobacterium_phosphoreum_A12_bc58__testmultiplegenomes.RAST.CDS.1549

11. Palmitoyl-CoA:oxygen 2-oxidoreductase, EC 1.3.3.6, 1.3.8.9, 1.3.99.-
   FAD + H+ + Palmitoyl-CoA <=> FADH2 + (2E)-Hexadecenoyl-CoA  (cytosol_0)
   Genes: (Photobacterium_phosphoreum_A12_bc58__testmultiplegenomes.RAST.CDS.1866 or Photobacterium_phosphoreum_A12_bc58__testmultiplegenomes.RAST.CDS.1867) or Photobacterium_phosphoreum_A12_bc58__testmultiplegenomes.RAST.CDS.3322

12. Hexanoyl-CoA:(acceptor) 2,3-oxidoreductase, EC 1.3.3.6, 1.3.8.1, 1.3.99.-
   FAD + H+ + Hexanoyl-CoA <=> FADH2 + (2E)-Hexenoyl-CoA  (cytosol_0)
   Genes: (Photobacterium_phosphoreum_A12_bc58__testmultiplegenomes.RAST.CDS.1867 or Photobacterium_phosphoreum_A12_bc58__testmultiplegenomes.RAST.CDS.1866) or Photobacterium_phosphoreum_A12_bc58__testmultiplegenomes.RAST.CDS.3322

Subsystem: Fatty Acid Degradation